# augustus_masked-scaffold6196-abinit-gene-0.8 targets

Organism: Eragrostis tef
Source: PlantRegMap
Method: promoter motif matches that lie in conserved elements or pass the FunTFBS conservation filter

Targets with a functional binding site (FunTFBS) (8):
snap_masked-scaffold1675-abinit-gene-1.3, maker-scaffold9834-augustus-gene-0.4, maker-scaffold1851-augustus-gene-0.29, maker-scaffold4793-augustus-gene-0.18, maker-scaffold105-snap-gene-5.71, maker-scaffold13917-augustus-gene-0.8, maker-scaffold1850-augustus-gene-0.34, maker-scaffold15925-snap-gene-0.8

Targets with a motif in a conserved element (26):
augustus_masked-scaffold5252-abinit-gene-1.11, maker-scaffold4566-snap-gene-0.43, augustus_masked-scaffold6241-abinit-gene-0.7, maker-scaffold6472-augustus-gene-2.10, maker-scaffold3793-augustus-gene-0.19, augustus_masked-scaffold6989-abinit-gene-0.3, augustus_masked-scaffold5714-abinit-gene-1.2, maker-scaffold5820-augustus-gene-1.10, maker-scaffold4168-augustus-gene-1.29, augustus_masked-scaffold1336-abinit-gene-1.3, maker-scaffold1087-snap-gene-0.51, maker-scaffold2395-augustus-gene-1.27, maker-scaffold5747-augustus-gene-0.22, maker-scaffold3942-augustus-gene-1.40, maker-scaffold2103-snap-gene-0.30, snap_masked-scaffold1535-abinit-gene-1.35, snap_masked-scaffold6641-abinit-gene-0.11, maker-scaffold8328-snap-gene-0.32, maker-scaffold8123-snap-gene-0.45, snap_masked-scaffold738-abinit-gene-0.23, snap_masked-scaffold239-abinit-gene-0.17, maker-scaffold7842-snap-gene-1.37, maker-scaffold1191-augustus-gene-0.40, maker-scaffold4332-augustus-gene-0.39, maker-scaffold806-snap-gene-1.48,
maker-scaffold5893-augustus-gene-0.15
